L-tryptophan degradation via kynurenine pathway in Nocardioides albidus

Class: Amino-acid degradation. Proteins placed by automatic annotation (unreviewed entries).

Sub-pathway: L-kynurenine from L-tryptophan
Step 1 of 2: tryptophan 2,3-dioxygenase (EC 1.13.11.11). Genes: kynA (FHP29_08945, A0A5C4VZE7)
  L-tryptophan + O2 = N-formyl-L-kynurenine [RHEA:24536]
